# Carbohydrate metabolism > sucrose metabolism > biosynthesis

Organism: Miscanthus sinensis
Source: MapMan bin assignment (PLAZA 5.0)

Carbohydrate metabolism > sucrose metabolism > biosynthesis > cytosolic triose-phosphate isomerase (4):
Misin05G072000, Misin05G342700, Misin06G078400, Misin06G319000

Carbohydrate metabolism > sucrose metabolism > biosynthesis > cytosolic fructose-bisphosphate aldolase (5):
- Misin19G180500
- Misin05G370300
- Misin08G136000
- Misin18G188600
- Misin06G362400

Carbohydrate metabolism > sucrose metabolism > biosynthesis > cytosolic fructose-1,6-bisphosphatase (3):
Misin05G325000 Misin06G324800 Misin17G156000

Carbohydrate metabolism > sucrose metabolism > biosynthesis > cytosolic phosphoglucose isomerase (2):
Misin02G049700, MisinT358600

Carbohydrate metabolism > sucrose metabolism > biosynthesis > cytosolic phosphoglucomutase (2):
Misin01G108800 Misin02G094300

Carbohydrate metabolism > sucrose metabolism > biosynthesis > cytosolic UDP-glucose pyrophosphorylase (6):
Misin08G012100 Misin04G273100 Misin03G256800 Misin03G256500 Misin07G014500 Misin08G012200

Carbohydrate metabolism > sucrose metabolism > biosynthesis > sucrose-phosphate synthase (9):
- Misin05G372400
- Misin06G380900
- Misin07G066400
- Misin08G064900
- Misin10G070300
- Misin16G229500
- Misin17G242300
- Misin18G206500
- Misin19G206700

Carbohydrate metabolism > sucrose metabolism > biosynthesis > sucrose-phosphate phosphatase (6):
Misin07G375700 Misin08G140200 Misin16G055500 Misin16G055600 Misin17G051300 Misin17G051400

Identifier: 3.1.2
Parent bin: Carbohydrate metabolism > sucrose metabolism
Child terms with annotated genes: Carbohydrate metabolism > sucrose metabolism > biosynthesis > cytosolic triose-phosphate isomerase (4); Carbohydrate metabolism > sucrose metabolism > biosynthesis > cytosolic fructose-bisphosphate aldolase (5); Carbohydrate metabolism > sucrose metabolism > biosynthesis > cytosolic fructose-1,6-bisphosphatase (3); Carbohydrate metabolism > sucrose metabolism > biosynthesis > cytosolic phosphoglucose isomerase (2); Carbohydrate metabolism > sucrose metabolism > biosynthesis > cytosolic phosphoglucomutase (2); Carbohydrate metabolism > sucrose metabolism > biosynthesis > cytosolic UDP-glucose pyrophosphorylase (6); Carbohydrate metabolism > sucrose metabolism > biosynthesis > sucrose-phosphate synthase (9); Carbohydrate metabolism > sucrose metabolism > biosynthesis > sucrose-phosphate phosphatase (6)
